A KEGG organism pathway
Organism: Helicobacter mustelae (Prokaryotes > Bacteria > Campylobacterota > Helicobacter)
Projected from a reference pathway through KEGG orthologs, so not all of it need apply to this organism.

## Reactions
* Sulfur-carrier protein => Adenylyl-[sulfur-carrier protein]. Sulfur-carrier protein + ATP <=> Adenylyl-[sulfur-carrier protein] + Diphosphate (R07459, EC 2.7.7.73). Catalysed by sulfur carrier protein ThiS adenylyltransferase: moeB (HMU13210).
* Thiamine => Thiamin diphosphate. ATP + Thiamine <=> AMP + Thiamin diphosphate (R00619, EC 2.7.6.2). Catalysed by thiamine pyrophosphokinase: HMU12490.
* Thiamin diphosphate => Thiamin triphosphate. Thiamin diphosphate + ADP <=> Thiamin triphosphate + AMP (R11319, EC 2.7.4.3). Catalysed by adenylate kinase: adk (HMU06220).
* D-Glyceraldehyde 3-phosphate + Pyruvate => 1-Deoxy-D-xylulose 5-phosphate. Pyruvate + D-Glyceraldehyde 3-phosphate <=> 1-Deoxy-D-xylulose 5-phosphate + CO2 (R05636, EC 2.2.1.7). Catalysed by 1-deoxy-D-xylulose-5-phosphate synthase: dxs (HMU11840).
* [Enzyme]-cysteine + L-Cysteine => [Enzyme]-S-sulfanylcysteine. [Enzyme]-cysteine + L-Cysteine <=> [Enzyme]-S-sulfanylcysteine + L-Alanine (R07460, EC 2.8.1.7). Catalysed by cysteine desulfurase: HMU11060.

The pathway described above: Thiamine metabolism - Helicobacter mustelae
KEGG pathway hms00730
Class: Metabolism > Metabolism of cofactors and vitamins
